Ubiquinone biosynthesis in Halomonas nitroreducens

Class: Cofactor biosynthesis. Proteins placed by automatic annotation (unreviewed entries).

Member: chorismate lyase (EC 4.1.3.40). Genes: ubiC (EKG36_06290, A0A3S0HUY7)
  chorismate = 4-hydroxybenzoate + pyruvate [RHEA:16505]
Member: 4-hydroxybenzoate polyprenyltransferase (EC 2.5.1.39). Genes: ubiA (EKG36_06285, A0A3S0R351)
  all-trans-octaprenyl diphosphate + 4-hydroxybenzoate = 4-hydroxy-3-(all-trans-octaprenyl)benzoate + diphosphate [RHEA:27782]
Member: 2-methoxy-6-polyprenyl-1,4-benzoquinol methylase (EC 2.1.1.201); demethylmenaquinone methyltransferase (EC 2.1.1.163). Genes: ubiE (EKG36_10960, A0A3S0K363)
  a 2-methoxy-6-(all-trans-polyprenyl)benzene-1,4-diol + S-adenosyl-L-methionine = a 5-methoxy-2-methyl-3-(all-trans-polyprenyl)benzene-1,4-diol + S-adenosyl-L-homocysteine + H(+) [RHEA:28286]
  a 2-demethylmenaquinol + S-adenosyl-L-methionine = a menaquinol + S-adenosyl-L-homocysteine + H(+) [RHEA:42640]
Member: 4-hydroxy-3-polyprenylbenzoate decarboxylase (EC 4.1.1.98). Genes: ubiD (EKG36_10890, A0A3S0JW84)
  a 4-hydroxy-3-(all-trans-polyprenyl)benzoate + H(+) = a 2-(all-trans-polyprenyl)phenol + CO2 [RHEA:41680]
Member: 3-demethylubiquinol 3-O-methyltransferase (EC 2.1.1.64); 2-polyprenyl-6-hydroxyphenol methylase (EC 2.1.1.222). Genes: ubiG (EKG36_08210, A0A431V450)
  a 3-demethylubiquinol + S-adenosyl-L-methionine = a ubiquinol + S-adenosyl-L-homocysteine + H(+) [RHEA:44380]
  a 3-(all-trans-polyprenyl)benzene-1,2-diol + S-adenosyl-L-methionine = a 2-methoxy-6-(all-trans-polyprenyl)phenol + S-adenosyl-L-homocysteine + H(+) [RHEA:31411]
Member: 3-demethoxyubiquinol 3-hydroxylase (EC 1.14.99.60). Genes: coq7 (EKG36_09700, A0A3S0K3B6)
  a 5-methoxy-2-methyl-3-(all-trans-polyprenyl)benzene-1,4-diol + AH2 + O2 = a 3-demethylubiquinol + A + H2O [RHEA:50908]
Other members. Genes: ubiB (EKG36_10950, A0A3S0HSJ1), EKG36_05855 (A0A3S0HUT4), ubiT (EKG36_09130, A0A3S0JY58), ubiU (EKG36_09175, A0A3S0KRD6), EKG36_05860 (A0A3S0KSE9), ubiV (EKG36_09170, A0A431V3W8), ubiJ (EKG36_10955, A0A431V455), ubiK (EKG36_05670, A0A431V5F1)
